Sulfur metabolism - Vibrio harveyi
KEGG pathway vhr00920
Organism: Vibrio harveyi (Prokaryotes > Bacteria > other Gammaproteobacteria > Vibrio)
Projected from a reference pathway through KEGG orthologs, so not all of it need apply to this organism.
Class: Metabolism > Energy metabolism

Sulfur is an essential element for life and the metabolism of organic sulfur compounds plays an important role in the global sulfur cycle. Sulfur occurs in various oxidation states ranging from +6 in sulfate to -2 in sulfide (H2S). Sulfate reduction can occur in both an energy consuming assimilatory pathway and an energy producing dissimilatory pathway. The assimilatory pathway, which is found in a wide range of organisms, produces reduced sulfur compounds for the biosynthesis of S-containing amino acids and does not lead to direct excretion of sulfide. In the dissimilatory pathway, which is restricted to obligatory anaerobic bacterial and archaeal lineages, sulfate (or sulfur) is the terminal electron acceptor of the respiratory chain producing large quantities of inorganic sulfide. Both pathways start from the activation of sulfate by reaction with ATP to form adenylyl sulfate (APS). In the assimilatory pathway APS is converted to 3'-phosphoadenylyl sulfate (PAPS) and then reduced to sulfite, and sulfite is further reduced to sulfide by the assimilatory sulfite reductase. In the dissimilatory pathway APS is directly reduced to sulfite, and sulfite is further reduced to sulfide by the dissimilatory sulfite reductase. The capacity for oxidation of sulfur is quite widespread among bacteria and archaea, comprising phototrophs and chemolithoautotrophs. The SOX (sulfur-oxidation) system is a well-known sulfur oxidation pathway and is found in both photosynthetic and non-photosynthetic sulfur-oxidizing bacteria. Green sulfur bacteria and purple sulfur bacteria carry out anoxygenic photosynthesis with reduced sulfur compounds such as sulfide and elemental sulfur, as well as thiosulfate (in some species with the SOX system), as the electron donor for photoautotrophic growth. In some chemolithoautotrophic sulfur oxidizers (such as Thiobacillus denitrificans), it has been suggested that dissimilatory sulfur reduction enzymes operate in the reverse direction, forming a sulfur oxidation pathway from sulfite to APS and then to sulfate.

## Assimilatory sulfate reduction, sulfate => H2S (module M00176, complete in this genome)
(1) Sulfate <=> Adenylyl sulfate. ATP + Sulfate <=> Diphosphate + Adenylyl sulfate (R00529, EC 2.7.7.4). Catalysed by sulfate adenylyltransferase subunit 1: AL538_11010; sulfate adenylyltransferase subunit 2: AL538_11005.
(2) Adenylyl sulfate => 3'-Phosphoadenylyl sulfate. ATP + Adenylyl sulfate <=> ADP + 3'-Phosphoadenylyl sulfate (R00509, EC 2.7.1.25). Catalysed by adenylylsulfate kinase: cysC (AL538_11020).
(3) 3'-Phosphoadenylyl sulfate => Sulfite. Thioredoxin + 3'-Phosphoadenylyl sulfate <=> Thioredoxin disulfide + Sulfite + Adenosine 3',5'-bisphosphate (R02021, EC 1.8.4.8). Catalysed by phosphoadenosine phosphosulfate reductase: AL538_07650.
(4) Sulfite <=> Hydrogen sulfide. Hydrogen sulfide + 3 NADP+ + 3 H2O <=> Sulfite + 3 NADPH + 3 H+ (R00858, EC 1.8.1.2). Catalysed by sulfite reductase (NADPH) flavoprotein alpha-component: AL538_07660; sulfite reductase (NADPH) hemoprotein beta-component: AL538_07655; anaerobic sulfite reductase subunit A: AL538_20140.

## Cysteine biosynthesis, serine => cysteine (module M00021, complete in this genome)
(1) L-Serine => O-Acetyl-L-serine. L-Serine + Acetyl-CoA <=> O-Acetyl-L-serine + CoA (R00586, EC 2.3.1.30). Catalysed by serine O-acetyltransferase: AL538_08235.
(2) O-Acetyl-L-serine + Hydrogen sulfide => L-Cysteine. O-Acetyl-L-serine + Hydrogen sulfide <=> L-Cysteine + Acetate (R00897, EC 2.5.1.47). Catalysed by cysteine synthase: AL538_14425, cysK (AL538_13520).

## Further reactions
* 3'-Phosphoadenylyl sulfate => Adenylyl sulfate. 3'-Phosphoadenylyl sulfate + H2O <=> Adenylyl sulfate + Orthophosphate (R00508, EC 3.1.3.7). Catalysed by 3'(2'), 5'-bisphosphate nucleotidase: cysQ (AL538_10310).
* Sulfite <=> Hydrogen sulfide. Sulfite + 3 NADH + 3 H+ <=> Hydrogen sulfide + 3 NAD+ + 3 H2O (R10146). Catalysed by anaerobic sulfite reductase subunit A: AL538_20140.
* O-Succinyl-L-homoserine + Hydrogen sulfide => Succinate + L-Homocysteine. O-Succinyl-L-homoserine + Hydrogen sulfide <=> L-Homocysteine + Succinate (R01288, EC 2.5.1.48). Catalysed by cystathionine gamma-synthase: metB (AL538_07860).
* Dimethyl sulfoxide => Dimethyl sulfide. Dimethyl sulfide + Menaquinone + H2O <=> Dimethyl sulfoxide + Menaquinol (R09501, EC 1.8.5.3). Catalysed by anaerobic dimethyl sulfoxide reductase subunit A: AL538_16690; anaerobic dimethyl sulfoxide reductase subunit B: dmsB (AL538_16695); anaerobic dimethyl sulfoxide reductase subunit C: AL538_16700.
* Thiosulfate => Sulfite. Thiosulfate + Cyanide ion <=> Sulfite + Thiocyanate (R01931, EC 2.8.1.1). Catalysed by thiosulfate/3-mercaptopyruvate sulfurtransferase: AL538_26120, AL538_16110; thiosulfate sulfurtransferase: AL538_08975.
* L-Homoserine => O-Succinyl-L-homoserine. Succinyl-CoA + L-Homoserine <=> CoA + O-Succinyl-L-homoserine (R01777, EC 2.3.1.46). Catalysed by homoserine O-succinyltransferase/O-acetyltransferase: AL538_16750.

## Compounds on the reference map, across all species
Acetate; Succinate; 3'-Phosphoadenylyl sulfate; Adenosine 3',5'-bisphosphate; Sulfate; L-Serine; Acetaldehyde; Sulfur; Sulfite; L-Cysteine; L-Homocysteine; Adenylyl sulfate; Taurine; L-Homoserine; Hydrogen sulfide; Thiosulfate; Methanethiol; Dimethyl sulfide; O-Acetyl-L-serine; O-Succinyl-L-homoserine; Trithionate; Tetrathionate; 2-(Methylthio)ethanesulfonate; S,S-Dimethyl-beta-propiothetin; 3-(Methylthio)propanoate; Dimethyl sulfone; Dimethyl sulfoxide; Methanesulfonic acid; Alkanesulfonate; S-Sulfanylglutathione; Polysulfide; 3-(Methylthio)propanoyl-CoA; 3-(Methylthio)acryloyl-CoA; Protein-trisulfide

## Modules complete in this genome
* Cysteine biosynthesis, serine => cysteine (M00021)
* Assimilatory sulfate reduction, sulfate => H2S (M00176)

## Related pathways
* Glycine, serine and threonine metabolism; Cysteine and methionine metabolism; Methane metabolism; Other carbon fixation pathways
